# Protein biosynthesis > cytosolic ribosome > large subunit (LSU) > LSU proteome component > RPL3 component

Organism: Ostreococcus lucimarinus
Source: MapMan bin assignment (Mercator4 X4, Ensembl Plants 39)

Genes assigned to this bin (1):
- RPL3 (Ribosomal protein L3, component of cytosolic 80S ribosome and 60S large subunit)

Identifier: 17.1.1.1.1
Parent bin: Protein biosynthesis > cytosolic ribosome > large subunit (LSU) > LSU proteome component
